Organism: Ferroplasma acidarmanus Fer1. Proteins placed by automatic annotation (unreviewed entries).

Sub-pathway: L-isoleucine from 2-oxobutanoate
Step 1 of 4: acetolactate synthase (EC 2.2.1.6). Genes: FACI_IFERC00001G0331 (S0AMX3)
  2 pyruvate + H(+) = (2S)-2-acetolactate + CO2 [RHEA:25249]
Step 2 of 4: ketol-acid reductoisomerase (NADP(+)) (EC 1.1.1.86); ketol-acid reductoisomerase [NAD(P)(+)] (EC 1.1.1.383); ketol-acid reductoisomerase (NAD(+)) (EC 1.1.1.382). Genes: ilvC (FACI_IFERC00001G0333, S0AM07)
  (2R)-2,3-dihydroxy-3-methylbutanoate + NADP(+) = (2S)-2-acetolactate + NADPH + H(+) [RHEA:22068]
  (2R,3R)-2,3-dihydroxy-3-methylpentanoate + NADP(+) = (S)-2-ethyl-2-hydroxy-3-oxobutanoate + NADPH + H(+) [RHEA:13493]
  (2R)-2,3-dihydroxy-3-methylbutanoate + NAD(+) = (2S)-2-acetolactate + NADH + H(+) [RHEA:30627]
Step 3 of 4: dihydroxy-acid dehydratase (EC 4.2.1.9). Genes: ilvD (FACI_IFERC00001G0330, S0AQK6)
  (2R,3R)-2,3-dihydroxy-3-methylpentanoate = (S)-3-methyl-2-oxopentanoate + H2O [RHEA:27694]
  (2R)-2,3-dihydroxy-3-methylbutanoate = 3-methyl-2-oxobutanoate + H2O [RHEA:24809]

Not placed at a step:
Other members. Genes: FACI_IFERC00001G0668 (S0AN02)

Pathway: L-isoleucine biosynthesis (amino-acid biosynthesis) in Ferroplasma acidarmanus Fer1.
